# Cell cycle organisation > mitosis and meiosis > meiotic recombination > meiotic initiation > transcription factor (MMD1/DUET)

Organism: Malus domestica
Source: MapMan bin assignment (PLAZA 5.0)

Genes assigned to this bin (2):
- MD09G1267100
- MD17G1260200

Identifier: 13.3.5.1.3
Parent bin: Cell cycle organisation > mitosis and meiosis > meiotic recombination > meiotic initiation
